A KEGG organism pathway
Organism: Eucyclogobius newberryi (tidewater goby) (Eukaryotes > Animals > Fishes > other Teleostei)
Projected from a reference pathway through KEGG orthologs, so not all of it need apply to this organism.

Genes
* eif2s1b (140360685): translation initiation factor 2 subunit 1 [K03237]
* 140346866: translation initiation factor 2 subunit 2 [K03238]
* eif2s2 (140362651): translation initiation factor 2 subunit 2 [K03238]
* eif2b1 (140367709): translation initiation factor eIF-2B subunit alpha [K03239]
* eif2b5 (140356214): translation initiation factor eIF-2B subunit epsilon [K03240]
* eif2b3 (140356488): translation initiation factor eIF-2B subunit gamma [K03241]
* eif2s3 (140364299): translation initiation factor 2 subunit 3 [K03242]
* eif2b4 (140357120): translation initiation factor eIF-2B subunit delta [K03680]
* eif2b2 (140357586): translation initiation factor eIF-2B subunit beta [K03754]
* hspa9 (140349252): molecular chaperone DnaK [K04043]
* hspd1 (140359797): chaperonin GroEL [K04077; EC 5.6.1.7]
* hsp90aa1.2 (140354706): molecular chaperone HtpG [K04079]
* hsp90aa1.1 (140354716): molecular chaperone HtpG [K04079]
* hsp90ab1 (140360676): molecular chaperone HtpG [K04079]
* atf4b (140358744): cyclic AMP-dependent transcription factor ATF-4 [K04374]
* atf4a (140377920): cyclic AMP-dependent transcription factor ATF-4 [K04374]
* ddit3 (140365344): DNA damage-inducible transcript 3 [K04452]
* 140347364: tumor necrosis factor receptor superfamily member 10B-like isoform X1 [K04722]
* ppp1cc (140346410): serine/threonine-protein phosphatase PP1 catalytic subunit [K06269; EC 3.1.3.16]
* ppp1caa (140358759): serine/threonine-protein phosphatase PP1 catalytic subunit [K06269; EC 3.1.3.16]
* ppp1cab (140368648): serine/threonine-protein phosphatase PP1 catalytic subunit [K06269; EC 3.1.3.16]
* 140370204: serine/threonine-protein phosphatase PP1 catalytic subunit [K06269; EC 3.1.3.16]
* 140371466: serine/threonine-protein phosphatase PP1 catalytic subunit [K06269; EC 3.1.3.16]
* mtor (140363197): serine/threonine-protein kinase mTOR [K07203; EC 2.7.11.1]
* rptor (140377108): regulatory associated protein of mTOR [K07204]
* chac1 (140356742): glutathione-specific gamma-glutamylcyclotransferase [K07232; EC 4.3.2.7]
* chac2 (140369336): glutathione-specific gamma-glutamylcyclotransferase [K07232; EC 4.3.2.7]
* 140370813: glutathione-specific gamma-glutamylcyclotransferase [K07232; EC 4.3.2.7]
* mlst8 (140368726): target of rapamycin complex subunit LST8 [K08266]
* 140351052: DNA-damage-inducible transcript 4 [K08270]
* ddit4 (140369127): DNA-damage-inducible transcript 4 [K08270]
* 140371945: GABA(A) receptor-associated protein [K08341]
* 140374351: GABA(A) receptor-associated protein [K08341]
* gabarapl2 (140381251): GABA(A) receptor-associated protein [K08341]
* lonp1 (140353646): ATP-dependent Lon protease [K08675; EC 3.4.21.53]
* eif2ak3 (140370397): eukaryotic translation initiation factor 2-alpha kinase 3 [K08860; EC 2.7.11.1]
* hspa5 (140366909): endoplasmic reticulum chaperone BiP [K09490; EC 5.6.1.10]
* telo2 (140369067): telomere length regulation protein [K11137]
* akt1s1 (140358076): proline-rich AKT1 substrate 1 [K16184]
* eif2ak1 (140369044): eukaryotic translation initiation factor 2-alpha kinase 1 [K16194; EC 2.7.11.1]
* eif2ak4 (140370732): eukaryotic translation initiation factor 2-alpha kinase 4 [K16196; EC 2.7.11.1]
* 140349179: protein phosphatase 1 regulatory subunit 15B [K17558]
* 140361821: growth factor receptor-bound protein 10 [K20064]
* grb10b (140373562): growth factor receptor-bound protein 10 [K20064]
* 140365495: DEP domain-containing mTOR-interacting protein [K20402]
* deptor (140374358): DEP domain-containing mTOR-interacting protein [K20402]
* tti1 (140363178): TELO2-interacting protein 1 [K20403]
* fgf21 (140369161): fibroblast growth factor 21 [K22429]
* chchd2 (140370897): coiled-coil-helix-coiled-coil-helix domain-containing protein 2 [K22758]
* 140377377: coiled-coil-helix-coiled-coil-helix domain-containing protein 10 [K22759]
* chchd10 (140377591): coiled-coil-helix-coiled-coil-helix domain-containing protein 10 [K22759]
* oma1 (140353511): metalloendopeptidase OMA1, mitochondrial [K23010; EC 3.4.24.-]

Name of this pathway: Integrated stress response (ISR) signaling pathway - Eucyclogobius newberryi (tidewater goby)
KEGG pathway eny04156
Class: Cellular Processes > Cell growth and death
